Pathway: Mycolic acid biosynthesis - Actinoalloteichus hymeniacidonis
KEGG pathway ahm00074
Organism: Actinoalloteichus hymeniacidonis (Prokaryotes > Bacteria > Actinomycetota > Actinoalloteichus)
The steps and any description are KEGG's general ones. This genome's genes are matched to them by orthology.
Class: Metabolism > Lipid metabolism

Mycolic acids are alpha-alkyl, beta-hydroxy long-chain fatty acids, which are essential components of the cell walls of mycobacteria and related bacteria such as Nocardia and Rhodococcus. The structures of mycolic acids are composed of a meromycolic chain and an alpha-branch. Functional groups and carbon chain lengths vary depending on the genus, species and strain levels of bacteria. Corynebacteria also synthesize mycolic acids, called corynomycolic acids, which are shorter and less modified than mycobacterial mycolic acids. In mycobacteria, the biosynthetic pathway starts with de novo synthesis and elongation of fatty acids by FAS I and FAS II, respectively. FAS II products undergo further elongation, desaturation and modification to produce meromycolic acids, while carboxylation of very-long-chain acyl-CoA further elongated by FAS I yields carboxyacyl-CoA (alpha-branch). Mycolic beta-ketoester formed by condensation of the activated meromycolic chain and the carboxylated acyl chain, upon reduction, leads to the mature mycolate, TMM (trehalose monomycolate). Mycolyltransferase (Ag85) then catalyzes the transfer of a mycolate from TMM to the cell wall arabinogalactan and to other TMMs to form mAGP and TDM (trehalose dimycolate), respectively.

Reactions:
- Acetyl-CoA => Malonyl-CoA. ATP + Acetyl-CoA + HCO3- <=> ADP + Orthophosphate + Malonyl-CoA (R00742, EC 6.4.1.2). Catalysed by acetyl-CoA/propionyl-CoA/long-chain acyl-CoA carboxylase, biotin carboxylase, biotin carboxyl carrier protein: TL08_23745.
- Malonyl-CoA + Acyl-carrier protein => Malonyl-[acyl-carrier protein]. Malonyl-CoA + Acyl-carrier protein <=> CoA + Malonyl-[acyl-carrier protein] (R01626, EC 2.3.1.39). Catalysed by [acyl-carrier-protein] S-malonyltransferase: TL08_05715, TL08_14900, TL08_22210.
- Long-chain trans-2-enoyl-[acyl-carrier protein] => Long-chain acyl-[acyl-carrier protein]. Long-chain acyl-[acyl-carrier protein] + NAD+ <=> Long-chain trans-2-enoyl-[acyl-carrier protein] + NADH + H+ (R13261, EC 1.3.1.118). Catalysed by meromycolic acid enoyl-[acyl-carrier protein] reductase: TL08_10895.
- Very-long-chain trans-2-enoyl-[acyl-carrier protein] => Very-long-chain acyl-[acyl-carrier protein]. Very-long-chain acyl-[acyl-carrier protein] + NAD+ <=> Very-long-chain trans-2-enoyl-[acyl-carrier protein] + NADH + H+ (R13265, EC 1.3.1.118). Catalysed by meromycolic acid enoyl-[acyl-carrier protein] reductase: TL08_10895.
- Ultra-long-chain mono-unsaturated trans-2-enoyl-[acyl-carrier protein] => Ultra-long-chain mono-unsaturated acyl-[acyl-carrier protein]. Ultra-long-chain mono-unsaturated acyl-[acyl-carrier protein] + NAD+ <=> Ultra-long-chain mono-unsaturated trans-2-enoyl-[acyl-carrier protein] + NADH + H+ (R13269, EC 1.3.1.118). Catalysed by meromycolic acid enoyl-[acyl-carrier protein] reductase: TL08_10895.
- Ultra-long-chain di-unsaturated trans-2-enoyl-[acyl-carrier protein] => Ultra-long-chain di-unsaturated acyl-[acyl-carrier protein]. Ultra-long-chain di-unsaturated acyl-[acyl-carrier protein] + NAD+ <=> Ultra-long-chain di-unsaturated trans-2-enoyl-[acyl-carrier protein] + NADH + H+ (R13273, EC 1.3.1.118). Catalysed by meromycolic acid enoyl-[acyl-carrier protein] reductase: TL08_10895.
- Very-long-chain acyl-CoA => Very-long-chain alpha-carboxyacyl-CoA. ATP + Very-long-chain acyl-CoA + HCO3- <=> ADP + Orthophosphate + Very-long-chain alpha-carboxyacyl-CoA (R13256, EC 6.4.1.-). Catalysed by acetyl-CoA/propionyl-CoA/long-chain acyl-CoA carboxylase, biotin carboxylase, biotin carboxyl carrier protein: TL08_23745; propionyl-CoA/long-chain acyl-CoA carboxylase carboxyl transferase subunit: TL08_23620; acyl-CoA carboxylase epsilon subunit: TL08_23625.
- Apo-[acyl-carrier protein] => Acyl-carrier protein. CoA + Apo-[acyl-carrier protein] <=> Adenosine 3',5'-bisphosphate + Acyl-carrier protein (R01625, EC 2.7.8.7). Catalysed by holo-[acyl-carrier protein] synthase: TL08_05720, TL08_05735; enterobactin synthetase component D / holo-[acyl-carrier protein] synthase: TL08_13720.

Other genes on the map:
- TL08_05025: acyl carrier protein [K02078]
- TL08_05680: acyl carrier protein [K02078]
- TL08_06705: acyl carrier protein [K02078]
- TL08_22220: acyl carrier protein [K02078]
- TL08_24090: acyl carrier protein [K02078]
